Inositol phosphate metabolism - Companilactobacillus ginsenosidimutans
KEGG pathway lgn00562
Organism: Companilactobacillus ginsenosidimutans (Prokaryotes > Bacteria > Bacilli > Companilactobacillus)
Derived from the reference map by orthology, which does not show that the pathway is active here.
Class: Metabolism > Carbohydrate metabolism

Reactions:
  1D-myo-Inositol 3-phosphate => myo-Inositol. 1D-myo-Inositol 3-phosphate + H2O <=> myo-Inositol + Orthophosphate (R01187, EC 3.1.3.25). Catalysed by myo-inositol-1(or 4)-monophosphatase: ABM34_00655, ABM34_01990.
  Inositol 1-phosphate => myo-Inositol. Inositol 1-phosphate + H2O <=> myo-Inositol + Orthophosphate (R01185, EC 3.1.3.25). Catalysed by myo-inositol-1(or 4)-monophosphatase: ABM34_00655, ABM34_01990.
  myo-Inositol <=> 2,4,6/3,5-Pentahydroxycyclohexanone. myo-Inositol + NAD+ <=> 2,4,6/3,5-Pentahydroxycyclohexanone + NADH + H+ (R01183, EC 1.1.1.18). Catalysed by myo-inositol 2-dehydrogenase / D-chiro-inositol 1-dehydrogenase: ABM34_10235, ABM34_10245, ABM34_10255, ABM34_10260, ABM34_10270, ABM34_10290.
  2,4,6/3,5-Pentahydroxycyclohexanone <=> 3D-3,5/4-Trihydroxycyclohexane-1,2-dione. 2,4,6/3,5-Pentahydroxycyclohexanone <=> 3D-3,5/4-Trihydroxycyclohexane-1,2-dione + H2O (R02782, EC 4.2.1.44). Catalysed by inosose dehydratase: ABM34_10250.
  Glycerone phosphate => D-Glyceraldehyde 3-phosphate. D-Glyceraldehyde 3-phosphate <=> Glycerone phosphate (R01015, EC 5.3.1.1). Catalysed by triosephosphate isomerase (TIM): tpiA (ABM34_12325).
  myo-Inositol 4-phosphate => myo-Inositol. myo-Inositol 4-phosphate + H2O <=> myo-Inositol + Orthophosphate (R01186, EC 3.1.3.25). Catalysed by myo-inositol-1(or 4)-monophosphatase: ABM34_00655, ABM34_01990.
  1D-chiro-Inositol <=> 1-Keto-D-chiro-inositol. 1D-chiro-Inositol + NAD+ <=> 1-Keto-D-chiro-inositol + NADH + H+ (R09951, EC 1.1.1.369). Catalysed by myo-inositol 2-dehydrogenase / D-chiro-inositol 1-dehydrogenase: ABM34_10235, ABM34_10245, ABM34_10255, ABM34_10260, ABM34_10270, ABM34_10290.
  1-Keto-D-chiro-inositol <=> 2,4,6/3,5-Pentahydroxycyclohexanone (R09952, EC 5.3.99.11). Catalysed by 2-keto-myo-inositol isomerase: ABM34_10280.
